Organism: Schrenkiella parvula
Source: MapMan bin assignment (PLAZA 5.0)

Genes assigned to this bin (1):
- Sp6g32480

MapMan bin: Protein biosynthesis > ribosome biogenesis > rRNA biosynthesis > ITS2 rRNA removal > polynucleotide kinase (GRC3)
Identifier: 17.1.1.9.2
Parent bin: Protein biosynthesis > ribosome biogenesis > rRNA biosynthesis > ITS2 rRNA removal
